Organism: Oryza sativa Japonica Group
Source: MapMan bin assignment (MapMan store resource 541)

Genes assigned to this bin (1):
- LOC4342414 (uncharacterized LOC4342414)

MapMan bin: DNA damage response > homologous recombination repair (HR) > Smc5-Smc6 complex > NSE1-NSE3-NSE4 subcomplex > component NSE3
Identifier: 14.3.4.2.3
Parent bin: DNA damage response > homologous recombination repair (HR) > Smc5-Smc6 complex > NSE1-NSE3-NSE4 subcomplex
